Glutathione biosynthesis in Candidatus Thiodiazotropha endolucinida

Class: Sulfur metabolism. Proteins placed by automatic annotation (unreviewed entries).

Sub-pathway: glutathione from L-cysteine and L-glutamate
Step 1 of 2: glutamate--cysteine ligase (EC 6.3.2.2). Genes: gshA (CODIS_27440, A0A7Z1AEG6)
  L-cysteine + L-glutamate + ATP = gamma-L-glutamyl-L-cysteine + ADP + phosphate + H(+) [RHEA:13285]
Step 2 of 2: glutathione synthase (EC 6.3.2.3). Genes: gshB (CODIS_14290, A0A7Z1AG00)
  gamma-L-glutamyl-L-cysteine + glycine + ATP = glutathione + ADP + phosphate + H(+) [RHEA:13557]
